Phosphate and sulfur in Bacillus campisalis SA2 6
Subsystem of EMBL GEMs Bacillus campisalis SA2 6, a genome-scale metabolic model of Bacillus campisalis SA2 6. It holds 8 reactions and 3 genes.
The model file names no subsystems; reactions are grouped by the subsystem or pathway that their identifiers have in BiGG, VMH, KEGG or MetaCyc, so a group may be only a fragment of its pathway.

1. FMN dependent monooxygenase  ethanesulfonate (FDMO1)
   O2 + Ethanesulfonate + Flavin mononucleotide reduced → Acetaldehyde + FMN + H+ + H2O + Sulfite  (cytosol)
   Genes: WP_046523637.1

2. Sulfite reductase  NADPH2 (SULR_1), EC 1.8.1.2
   4 H+ + 3 NADPH + Sulfite → 3 H2O + Hydrogen sulfide + 3 NADP+  (cytosol)
   Genes: WP_046523278.1 or WP_046523279.1

3. FmnRD dependent monooxygenase  methanesulfonate (FDMO_1)
   Methanesulfonate + O2 + Flavin mononucleotide reduced → Formaldehyde + FMN + H+ + H2O + Sulfite  (cytosol)
   Genes: WP_046523637.1

4. FMN dependent monooxygenase  butanesulfonate (FDMO2_1)
   O2 + Butanesulfonate + Flavin mononucleotide reduced → Butanal + FMN + H+ + H2O + Sulfite  (cytosol)
   Genes: WP_046523637.1

5. FMN dependent monooxygenase  hexanesulfonate (FDMO3_1)
   O2 + Flavin mononucleotide reduced + Hexanesulfonate → FMN + H+ + H2O + Sulfite + Hexanal  (cytosol)
   Genes: WP_046523637.1

6. FMN dependent monooxygenase  taurine (FDMO4_1)
   O2 + Taurine + Flavin mononucleotide reduced → FMN + H+ + H2O + Sulfite + Aminoacetaldehyde  (cytosol)
   Genes: WP_046523637.1

7. FMN dependent monooxygenase  sulfoacetate (FDMO5_1)
   O2 + Flavin mononucleotide reduced + Sulfoacetate → FMN + Glyoxylate + H+ + H2O + Sulfite  (cytosol)
   Genes: WP_046523637.1

8. FMN dependent monooxygenase  isethionate (FDMO6_1)
   O2 + Flavin mononucleotide reduced + Isethionate → FMN + Glycolaldehyde + H+ + H2O + Sulfite  (cytosol)
   Genes: WP_046523637.1

Genes: WP_046523637.1, WP_046523278.1, WP_046523279.1